Phenylalanine metabolism - Treponema brennaborense
KEGG pathway tbe00360
Organism: Treponema brennaborense (Prokaryotes > Bacteria > Spirochaetota > Treponema)
Derived from the reference map by orthology, which does not show that the pathway is active here.
Only part of this genome's gene assignments is listed here.
Class: Metabolism > Amino acid metabolism

## Reactions
  Phenylpyruvate <=> L-Phenylalanine. L-Phenylalanine + 2-Oxoglutarate <=> Phenylpyruvate + L-Glutamate (R00694, EC 2.6.1.1, 2.6.1.9). Catalysed by histidinol-phosphate aminotransferase: Trebr_0668, Trebr_1638; aspartate aminotransferase: Trebr_1512.
